Molybdopterin biosynthesis in Apteryx owenii

Class: Cofactor biosynthesis. Proteins placed by automatic annotation (unreviewed entries).

Member: molybdopterin synthase (EC 2.8.1.12). Genes: MOCS2 (A0A8B9PSG7)
  2 [molybdopterin-synthase sulfur-carrier protein]-C-terminal-Gly-aminoethanethioate + cyclic pyranopterin phosphate + H2O = molybdopterin + 2 [molybdopterin-synthase sulfur-carrier protein]-C-terminal Gly-Gly + 2 H(+) [RHEA:26333]
Member: molybdopterin molybdotransferase (EC 2.10.1.1); molybdopterin adenylyltransferase (EC 2.7.7.75). Genes: ENSAOWG00000001286.1 (A0A8B9NXV0)
  adenylyl-molybdopterin + molybdate = Mo-molybdopterin + AMP + H(+) [RHEA:35047]
  molybdopterin + ATP + H(+) = adenylyl-molybdopterin + diphosphate [RHEA:31331]
Member: molybdopterin-synthase adenylyltransferase (EC 2.7.7.80); molybdopterin synthase sulfurtransferase (EC 2.8.1.11). Genes: MOCS3 (A0A8B9S3K4)
  [molybdopterin-synthase sulfur-carrier protein]-C-terminal Gly-Gly + ATP + H(+) = [molybdopterin-synthase sulfur-carrier protein]-C-terminal Gly-Gly-AMP + diphosphate [RHEA:43616]
  [molybdopterin-synthase sulfur-carrier protein]-C-terminal Gly-Gly-AMP + S-sulfanyl-L-cysteinyl-[cysteine desulfurase] + AH2 = [molybdopterin-synthase sulfur-carrier protein]-C-terminal-Gly-aminoethanethioate + L-cysteinyl-[cysteine desulfurase] + A + AMP + 2 H(+) [RHEA:48612]
Member: cyclic pyranopterin monophosphate synthase (EC 4.6.1.17); GTP 3',8-cyclase (EC 4.1.99.22). Genes: ENSAOWG00000002490.1 (A0A8B9NWQ1)
  (8S)-3',8-cyclo-7,8-dihydroguanosine 5'-triphosphate = cyclic pyranopterin phosphate + diphosphate [RHEA:49580]
  GTP + AH2 + S-adenosyl-L-methionine = (8S)-3',8-cyclo-7,8-dihydroguanosine 5'-triphosphate + 5'-deoxyadenosine + L-methionine + A + H(+) [RHEA:49576]
Other members. Genes: MOCS2 (A0A8B9PMY4), ENSAOWG00000013476.1 (A0A8B9Q0Z1)
